L-isoleucine biosynthesis in Thalassococcus halodurans

Class: Amino-acid biosynthesis. Proteins placed by automatic annotation (unreviewed entries).

Sub-pathway: 2-oxobutanoate from L-threonine
Step 1 of 1: threonine ammonia-lyase (EC 4.3.1.19). Genes: ilvA (SAMN04488045_2381, A0A1H5Z1E3)
  L-threonine = 2-oxobutanoate + NH4(+) [RHEA:22108]

Sub-pathway: 2-oxobutanoate from pyruvate
Step 1 of 3: (R)-citramalate synthase (EC 2.3.3.21). Genes: SAMN04488045_1364 (A0A1H5WAN3)
  pyruvate + acetyl-CoA + H2O = (3R)-citramalate + CoA + H(+) [RHEA:19045]

Sub-pathway: L-isoleucine from 2-oxobutanoate
Step 1 of 4: acetolactate synthase (EC 2.2.1.6). Genes: SAMN04488045_1169 (A0A1H5VTB5), SAMN04488045_1170 (A0A1H5VTD4)
  2 pyruvate + H(+) = (2S)-2-acetolactate + CO2 [RHEA:25249]
Step 2 of 4: ketol-acid reductoisomerase (NADP(+)) (EC 1.1.1.86); ketol-acid reductoisomerase [NAD(P)(+)] (EC 1.1.1.383). Genes: ilvC (SAMN04488045_1253, A0A1H5VZX9)
  (2R)-2,3-dihydroxy-3-methylbutanoate + NADP(+) = (2S)-2-acetolactate + NADPH + H(+) [RHEA:22068]
  (2R,3R)-2,3-dihydroxy-3-methylpentanoate + NADP(+) = (S)-2-ethyl-2-hydroxy-3-oxobutanoate + NADPH + H(+) [RHEA:13493]
Step 3 of 4: dihydroxy-acid dehydratase (EC 4.2.1.9). Genes: ilvD (SAMN04488045_1007, A0A1H5UGK5)
  (2R)-2,3-dihydroxy-3-methylbutanoate = 3-methyl-2-oxobutanoate + H2O [RHEA:24809]
  (2R,3R)-2,3-dihydroxy-3-methylpentanoate = (S)-3-methyl-2-oxopentanoate + H2O [RHEA:27694]
Step 4 of 4: branched-chain-amino-acid transaminase (EC 2.6.1.42). Genes: ilvE (SAMN04488045_2170, A0A1H5YP34)
  L-isoleucine + 2-oxoglutarate = (S)-3-methyl-2-oxopentanoate + L-glutamate [RHEA:24801]
  L-leucine + 2-oxoglutarate = 4-methyl-2-oxopentanoate + L-glutamate [RHEA:18321]
  L-valine + 2-oxoglutarate = 3-methyl-2-oxobutanoate + L-glutamate [RHEA:24813]
